A KEGG organism pathway
Organism: Providencia hangzhouensis (Prokaryotes > Bacteria > Enterobacteria > Providencia)
Projected from a reference pathway through KEGG orthologs, so not all of it need apply to this organism.

Reactions:
* 3-Oxo-OPC8-CoA => OPC6-CoA. OPC6-CoA + Acetyl-CoA <=> CoA + 3-Oxo-OPC8-CoA (R07891, EC 2.3.1.16). Catalysed by acetyl-CoA acyltransferase: fadA (PZ638_02760), fadI (PZ638_07870).
* 3-Oxo-OPC6-CoA => OPC4-CoA. OPC4-CoA + Acetyl-CoA <=> CoA + 3-Oxo-OPC6-CoA (R07895, EC 2.3.1.16). Catalysed by acetyl-CoA acyltransferase: fadA, fadI.
* 3-Oxo-OPC4-CoA => (+)-7-Isojasmonic acid CoA. (+)-7-Isojasmonic acid CoA + Acetyl-CoA <=> CoA + 3-Oxo-OPC4-CoA (R07899, EC 2.3.1.16). Catalysed by acetyl-CoA acyltransferase: fadA, fadI.
* Phosphatidylcholine => (9Z,12Z,15Z)-Octadecatrienoic acid. Phosphatidylcholine + H2O <=> 1-Acyl-sn-glycero-3-phosphocholine + (9Z,12Z,15Z)-Octadecatrienoic acid (R07859, EC 3.1.1.4). Catalysed by phospholipase A1/A2: pldA (PZ638_19410).
* Phosphatidylcholine => (9Z,12Z,15Z)-Octadecatrienoic acid. Phosphatidylcholine + H2O <=> 2-Acyl-sn-glycero-3-phosphocholine + (9Z,12Z,15Z)-Octadecatrienoic acid (R07860, EC 3.1.1.32). Catalysed by phospholipase A1/A2: pldA.

Name of this pathway: alpha-Linolenic acid metabolism - Providencia hangzhouensis
KEGG pathway phag00592
Class: Metabolism > Lipid metabolism
